Organism: Fischerella muscicola CCMEE 5323. Proteins placed by automatic annotation (unreviewed entries).

Member: preQ1 synthase (EC 1.7.1.13). Genes: queF (CEN44_00945, A0A2N6K905)
  7-aminomethyl-7-carbaguanine + 2 NADP(+) = 7-cyano-7-carbaguanine + 2 NADPH + 3 H(+) [RHEA:13409]
Member: tRNA-guanosine(34) preQ1 transglycosylase (EC 2.4.2.29). Genes: tgt (CEN44_10765, A0A2N6K3V7)
  7-aminomethyl-7-carbaguanine + guanosine(34) in tRNA = 7-aminomethyl-7-carbaguanosine(34) in tRNA + guanine [RHEA:24104]
Member: S-adenosylmethionine:tRNA ribosyltransferase-isomerase (EC 2.4.99.17). Genes: queA (CEN44_28575, A0A2N6JUK0)
  7-aminomethyl-7-carbaguanosine(34) in tRNA + S-adenosyl-L-methionine = epoxyqueuosine(34) in tRNA + adenine + L-methionine + 2 H(+) [RHEA:32155]
Member: epoxyqueuosine reductase (EC 1.17.99.6). Genes: queG (CEN44_00325, A0A2N6K9B2)
  epoxyqueuosine(34) in tRNA + AH2 = queuosine(34) in tRNA + A + H2O [RHEA:32159]

Pathway: tRNA-queuosine biosynthesis (trna modification) in Fischerella muscicola CCMEE 5323.
